Organism: Solanum tuberosum
Source: MapMan bin assignment (Mercator4 v7, UniTato)

Genes assigned to this bin (1):
- Soltu.DM.05G022090

MapMan bin: RNA homeostasis > post-transcriptional regulator activities > C3H-ZF-type post-transcriptional regulator activity > tandem-ZF-type RNA-binding activity > regulatory protein *(TZF6)
Identifier: 16.6.1.9.4
Parent bin: RNA homeostasis > post-transcriptional regulator activities > C3H-ZF-type post-transcriptional regulator activity > tandem-ZF-type RNA-binding activity
